One subsystem of AGORA2 Klebsiella michiganensis 10 5242, a genome-scale metabolic model of Klebsiella michiganensis 10 5242, version 2.01: 8 reactions and 15 genes.
Reactions are grouped by the subsystem they have in other AGORA2 strains.

1. (5-Glutamyl)-peptide:amino-acid 5-glutamyltransferase, EC 2.3.2.2
   L-3-Cyanoalanine + L-glutamate + H+ <=> gamma-Glutamyl-beta-cyanoalanine + H2O  (cytoplasm)
   Genes: Klebsiella_michiganensis_10_5242__.RAST.CDS.1029 or Klebsiella_michiganensis_10_5242__.RAST.CDS.4033

2. (5-Glutamyl)-peptide:amino-acid 5-glutamyltransferase, EC 2.3.2.2
   L-3-Cyanoalanine + L-glutamate + 2 H+ => gamma-Glutamyl-3-aminopropiononitrile + CO2 + H2O  (cytoplasm)
   Genes: Klebsiella_michiganensis_10_5242__.RAST.CDS.4033 or Klebsiella_michiganensis_10_5242__.RAST.CDS.1029

3. Alanyl Aminopeptidase (Cys-Gly), EC 3.4.11.1, 3.4.11.2, 3.4.11.23, 3.4.13.-, 3.4.13.18
   L-cysteinylglycine + H2O => L-cysteine + Glycine  (cytoplasm)
   Genes: Klebsiella_michiganensis_10_5242__.RAST.CDS.1742 or Klebsiella_michiganensis_10_5242__.RAST.CDS.5369 or Klebsiella_michiganensis_10_5242__.RAST.CDS.4973 or Klebsiella_michiganensis_10_5242__.RAST.CDS.1792 or Klebsiella_michiganensis_10_5242__.RAST.CDS.906 or Klebsiella_michiganensis_10_5242__.RAST.CDS.27 or Klebsiella_michiganensis_10_5242__.RAST.CDS.721 or Klebsiella_michiganensis_10_5242__.RAST.CDS.3015 or Klebsiella_michiganensis_10_5242__.RAST.CDS.721

4. Gamma-Glutamylcysteine Synthetase, EC 6.3.2.2
   ATP + L-cysteine + L-glutamate => ADP + gamma-L-Glutamyl-L-cysteine + H+ + phosphate  (cytoplasm)
   Genes: Klebsiella_michiganensis_10_5242__.RAST.CDS.3185

5. Glutathione Synthetase, EC 6.3.2.3
   ATP + gamma-L-Glutamyl-L-cysteine + Glycine => ADP + Reduced glutathione + H+ + phosphate  (cytoplasm)
   Genes: Klebsiella_michiganensis_10_5242__.RAST.CDS.3592

6. Glutathione Peroxidase, EC 1.11.1.9
   2 Reduced glutathione + Hydrogen peroxide => Oxidized glutathione + 2 H2O  (cytoplasm)
   Genes: Klebsiella_michiganensis_10_5242__.RAST.CDS.2168 or Klebsiella_michiganensis_10_5242__.RAST.CDS.1955

7. glutathione disulfide reductase, EC 1.8.1.7
   2 Reduced glutathione + NADP+ <=> Oxidized glutathione + H+ + NADPH  (cytoplasm)
   Genes: Klebsiella_michiganensis_10_5242__.RAST.CDS.4121

8. Gamma-glutamyltransferase, EC 2.3.2.2
   L-cysteinylglycine + L-glutamate => Reduced glutathione + H2O  (cytoplasm)
   Genes: Klebsiella_michiganensis_10_5242__.RAST.CDS.4033 or Klebsiella_michiganensis_10_5242__.RAST.CDS.1029

Genes: Klebsiella_michiganensis_10_5242__.RAST.CDS.1029, Klebsiella_michiganensis_10_5242__.RAST.CDS.4033, Klebsiella_michiganensis_10_5242__.RAST.CDS.1742, Klebsiella_michiganensis_10_5242__.RAST.CDS.5369, Klebsiella_michiganensis_10_5242__.RAST.CDS.4973, Klebsiella_michiganensis_10_5242__.RAST.CDS.1792, Klebsiella_michiganensis_10_5242__.RAST.CDS.906, Klebsiella_michiganensis_10_5242__.RAST.CDS.27, Klebsiella_michiganensis_10_5242__.RAST.CDS.721, Klebsiella_michiganensis_10_5242__.RAST.CDS.3015, Klebsiella_michiganensis_10_5242__.RAST.CDS.3185, Klebsiella_michiganensis_10_5242__.RAST.CDS.2168, Klebsiella_michiganensis_10_5242__.RAST.CDS.1955, Klebsiella_michiganensis_10_5242__.RAST.CDS.4121, Klebsiella_michiganensis_10_5242__.RAST.CDS.3592

Subsystem: Glutathione metabolism